Cytoskeleton organisation > microtubular network > microtubule dynamics > microtubule (MT) plus-end-tracking
Sequoiadendron giganteum, MapMan bin assignment (PLAZA 5.0)

Identifier: 20.1.5.1
Parent bin: Cytoskeleton organisation > microtubular network > microtubule dynamics
Child terms with annotated genes: Cytoskeleton organisation > microtubular network > microtubule dynamics > microtubule (MT) plus-end-tracking > MT plus-end-tracking protein (EB1) (5); Cytoskeleton organisation > microtubular network > microtubule dynamics > microtubule (MT) plus-end-tracking > MT plus-end-tracking protein (GPT) (1); Cytoskeleton organisation > microtubular network > microtubule dynamics > microtubule (MT) plus-end-tracking > MT plus-end-tracking protein (SPR1) (5)

Cytoskeleton organisation > microtubular network > microtubule dynamics > microtubule (MT) plus-end-tracking > MT plus-end-tracking protein (EB1) (5):
SEGI_01676, SEGI_02951, SEGI_20489, SEGI_29324, SEGI_32529

Cytoskeleton organisation > microtubular network > microtubule dynamics > microtubule (MT) plus-end-tracking > MT plus-end-tracking protein (GPT) (1):
SEGI_16529

Cytoskeleton organisation > microtubular network > microtubule dynamics > microtubule (MT) plus-end-tracking > MT plus-end-tracking protein (SPR1) (5):
SEGI_02036, SEGI_05303, SEGI_25309, SEGI_27918, SEGI_29924
